UMP biosynthesis via de novo pathway in Roseiconus nitratireducens

Class: Pyrimidine metabolism. Proteins placed by automatic annotation (unreviewed entries).

Sub-pathway: (S)-dihydroorotate from bicarbonate
Step 1 of 3: carbamoyl-phosphate synthase (glutamine-hydrolyzing) (EC 6.3.5.5); glutaminase (EC 3.5.1.2). Genes: carA (FYK55_03145, A0A5M6DEV6)
  hydrogencarbonate + L-glutamine + 2 ATP + H2O = carbamoyl phosphate + L-glutamate + 2 ADP + phosphate + 2 H(+) [RHEA:18633]
  L-glutamine + H2O = L-glutamate + NH4(+) [RHEA:15889]
Step 1 of 3: carbamoyl-phosphate synthase (glutamine-hydrolyzing) (EC 6.3.5.5); carbamoyl-phosphate synthase (ammonia) (EC 6.3.4.16). Genes: carB (FYK55_20175, A0A5M6D4M4)
  hydrogencarbonate + L-glutamine + 2 ATP + H2O = carbamoyl phosphate + L-glutamate + 2 ADP + phosphate + 2 H(+) [RHEA:18633]
  hydrogencarbonate + NH4(+) + 2 ATP = carbamoyl phosphate + 2 ADP + phosphate + 2 H(+) [RHEA:18029]
Step 2 of 3: aspartate carbamoyltransferase (EC 2.1.3.2). Genes: pyrB (FYK55_13285, A0A5M6D6T0)
  carbamoyl phosphate + L-aspartate = N-carbamoyl-L-aspartate + phosphate + H(+) [RHEA:20013]

Sub-pathway: UMP from orotate
Step 1 of 2: orotate phosphoribosyltransferase (EC 2.4.2.10). Genes: pyrE (FYK55_07485, A0A5M6DD37)
  orotidine 5'-phosphate + diphosphate = orotate + 5-phospho-alpha-D-ribose 1-diphosphate [RHEA:10380]
Step 2 of 2: orotidine-5'-phosphate decarboxylase (EC 4.1.1.23). Genes: pyrF (FYK55_02260, A0A5M6DI66)
  orotidine 5'-phosphate + H(+) = UMP + CO2 [RHEA:11596]

Not placed at a step:
Member. Genes: pyrD (FYK55_04920, A0A5M6DJ09)
  (S)-dihydroorotate + A = orotate + AH2 [RHEA:18073]
Other members. Genes: FYK55_25400 (A0A5M6CV04), FYK55_12240 (A0A5M6D698)
